superpathway of pyrimidine ribonucleotides de novo biosynthesis

Organism: Cucumis sativus
Source: CucumberCyc enzyme list, placed on PMN pathways by enzyme name (computationally predicted pathway/genome database)

Reactions in order:
[UMP biosynthesis I]
1. 2 ATP + L-glutamine + hydrogen carbonate + H2O => L-glutamate + carbamoyl phosphate + 2 ADP + phosphate + 2 H+ (EC 6.3.5.5; CARBPSYN-RXN)
   enzyme: carbamoyl phosphate synthetase, encoded by Cucsa.334290, Cucsa.076280
2. L-aspartate + carbamoyl phosphate => H+ + N-carbamoyl-L-aspartate + phosphate (EC 2.1.3.2; ASPCARBTRANS-RXN)
   enzyme: aspartate carbamoyltransferase, encoded by Cucsa.042830
3. H+ + N-carbamoyl-L-aspartate => (S)-dihydroorotate + H2O (EC 3.5.2.3; DIHYDROOROT-RXN)
   enzyme: dihydroorotase, encoded by Cucsa.338690
4. an electron-transfer quinone + (S)-dihydroorotate [in] => an electron-transfer quinol + orotate [in] (EC 1.3.5.2; DIHYDROOROTATE-DEHYDROGENASE-RXN; location: inner membrane (sensu Gram-negative Bacteria))
   enzyme: dihydroorotate dehydrogenase, encoded by Cucsa.163660, Cucsa.013920, Cucsa.013950
5. 5-phospho-α-D-ribose 1-diphosphate + orotate => orotidine 5'-phosphate + diphosphate (EC 2.4.2.10; OROPRIBTRANS-RXN)
   enzyme: orotate phosphoribosyltransferase, encoded by Cucsa.317630
6. orotidine 5'-phosphate + H+ => UMP + CO2 (EC 4.1.1.23; OROTPDECARB-RXN)
   enzyme: orotidine-5'-phosphate decarboxylase, encoded by Cucsa.317630
[UTP and CTP de novo biosynthesis]
7. ATP + UMP => ADP + UDP (EC 2.7.4.22, 2.7.4.14; RXN-12002)
   enzyme: UMP kinase, encoded by Cucsa.251530, Cucsa.378670, Cucsa.257020, Cucsa.362400, Cucsa.101060
8. ATP + UDP => ADP + UTP (EC 2.7.4.6; UDPKIN-RXN)
   no enzyme is linked to this step in the database
9. ATP + UTP + L-glutamine + H2O => 2 H+ + ADP + phosphate + CTP + L-glutamate (EC 6.3.4.2; CTPSYN-RXN)
   enzyme: CTP synthetase, encoded by Cucsa.117260, Cucsa.205180, Cucsa.049070, Cucsa.217330, Cucsa.240220

Genes (18): Cucsa.334290, Cucsa.076280, Cucsa.042830, Cucsa.338690, Cucsa.163660, Cucsa.013920, Cucsa.013950, Cucsa.317630, Cucsa.251530, Cucsa.378670, Cucsa.257020, Cucsa.362400, Cucsa.101060, Cucsa.117260, Cucsa.205180, Cucsa.049070, Cucsa.217330, Cucsa.240220

Identifier: PWY0-162
Synonyms: pyrimidine biosynthesis
Pathway class: Pyrimidine Ribonucleotide De Novo Biosynthesis
Part of: superpathway of pyrimidine deoxyribonucleotides de novo biosynthesis
Sub-pathways: UTP and CTP de novo biosynthesis; UMP biosynthesis I
Linked pathways: L-glutamine -> L-glutamine biosynthesis I; L-aspartate -> L-aspartate biosynthesis; CTP -> UTP and CTP dephosphorylation I -> pyrimidine deoxyribonucleotides de novo biosynthesis I
Evidence in the reference record: computational

Summary (from the reference record of this pathway):
General Background Pyrimidine and purine nucleoside triphosphates are the activated precursors of DNA and RNA. The pyrimidine deoxyribonucleoside triphosphates dCTP and dTTP are incorporated into DNA while the ribonucleoside triphosphates CTP and UTP are incorporated into RNA. In addition, their diphosphates form activated derivatives of other molecules, such as UDP-α-D-glucose, CMP-3-deoxy-β-D-manno-octulosonate and dTDP-α-D-fucopyranose, for use in biosynthesis of polysaccharides, glycoproteins and phospholipids [PMID 9576794, 12369616, 16024685, 16669783]. In addition to de novo biosynthesis, salvage pathways reutilize exogenous free bases and nucleosides and some of the resulting pyrimidine nucleotides can enter the de novo biosynthesis pathways (see pyrimidine ribonucleosides salvage I, pyrimidine nucleobases salvage I and pyrimidine deoxyribonucleosides salvage). The de novo biosynthetic pathways consume relatively large amounts of high energy phosphate and reducing power, and thus organisms prefer to use salvage pathways when possible. However, the de novo biosynthetic pathways are necessary when exogenous precursors are limiting. In order to conserve resources, the de novo pathways are regulated both by allosteric enzymes and at the gene expression level. These essential, evolutionarily conserved biosynthetic and salvage pathways are found in both prokaryotes and eukaryotes. The pyrimidine nucleotide de novo biosynthetic pathway derives in part from the central metabolic precursors oxaloacetate and D-ribose 5-phosphate. L-aspartate, a precursor of pyrimidine ribonucleotides, is derived from oxaloacetate, which is generated in the TCA cycle. About This Pathway The de novo biosynthesis of UMP appears to be one of the most ancient biochemical pathways as it is evolutionary conserved in all species. The pathway converts hydrogencarbonate, L-glutamine, L-aspartate and 5-phospho-α-D-ribose 1-diphosphate (PRPP) to UMP (UMP), a pyrimidine nucleotide that can be subsequently converted to all other pyrimidine nucleotides. The enzyme UMP kinase catalyzes the phosphorylation of UMP to form UDP. The eukaryotic enzyme also catalyzes the phosphorylation of CMP to CDP, and was thus named UMP/CMP kinase [PMID 15604701]. The penultimate enzyme in this pathway, nucleoside diphosphate kinase (NDK), catalyzes a reaction in which the terminal phosphate of a nucleoside triphosphate is transferred to a nucleoside diphosphate - in this case, the transfer of a phosphate from the purine ATP to the pyrimidine UDP, forming UTP. The enzyme has a broad substrate specificity, and is involved in the biosynthesis of several nucleoside-triphosphates, including formation of CTP from CDP. Interconversion between thymidine and cytidine nucleotides is possible only at the level of nucleoside triphosphates, by the glutamine (or ammonia)-dependent enzyme CTP synthase.
